# Phytohormone action > signalling peptides > NCRP (non-cysteine-rich-peptide) category > PNP-peptide activity

Organism: Miscanthus sinensis
Source: MapMan bin assignment (PLAZA 5.0)

Phytohormone action > signalling peptides > NCRP (non-cysteine-rich-peptide) category > PNP-peptide activity > PNP precursor polypeptide (9):
- Misin03G194500
- Misin03G188800
- Misin04G226800
- Misin18G240700
- Misin07G434200
- MisinT550400
- Misin18G240900
- MisinT230500
- Misin18G221500

Phytohormone action > signalling peptides > NCRP (non-cysteine-rich-peptide) category > PNP-peptide activity > PNP peptide receptor (PNP-R) (1):
- Misin12G275000

Identifier: 11.10.1.12
Parent bin: Phytohormone action > signalling peptides > NCRP (non-cysteine-rich-peptide) category
Child terms with annotated genes: Phytohormone action > signalling peptides > NCRP (non-cysteine-rich-peptide) category > PNP-peptide activity > PNP precursor polypeptide (9); Phytohormone action > signalling peptides > NCRP (non-cysteine-rich-peptide) category > PNP-peptide activity > PNP peptide receptor (PNP-R) (1)
